Protein glycosylation in Polynucleobacter asymbioticus QLW-P1DMWA-1

Class: Protein modification. Proteins placed by automatic annotation (unreviewed entries).

Other members. Genes: Pnuc_1827 (A4SZX6)
